# Arginine biosynthesis - Mycobacterium marseillense
KEGG pathway mmal00220
Organism: Mycobacterium marseillense (Prokaryotes > Bacteria > Actinomycetota > Mycobacterium)
The steps and any description are KEGG's general ones. This genome's genes are matched to them by orthology.
Class: Metabolism > Amino acid metabolism

## Ornithine biosynthesis, glutamate => ornithine (module M00028, complete in this genome)
1) L-Glutamate => N-Acetyl-L-glutamate. Acetyl-CoA + L-Glutamate <=> CoA + N-Acetyl-L-glutamate (R00259, EC 2.3.1.1). Catalysed by amino-acid N-acetyltransferase: CKJ54_16225; glutamate N-acetyltransferase / amino-acid N-acetyltransferase: CKJ54_13525; N-acetylglutamate synthase: CKJ54_22015.
2) N-Acetyl-L-glutamate => N-Acetyl-L-glutamate 5-phosphate. ATP + N-Acetyl-L-glutamate <=> ADP + N-Acetyl-L-glutamate 5-phosphate (R02649, EC 2.7.2.8). Catalysed by acetylglutamate kinase: argB (CKJ54_13520).
3) N-Acetyl-L-glutamate 5-phosphate => N-Acetyl-L-glutamate 5-semialdehyde. N-Acetyl-L-glutamate 5-semialdehyde + Orthophosphate + NADP+ <=> N-Acetyl-L-glutamate 5-phosphate + NADPH + H+ (R03443, EC 1.2.1.38). Catalysed by N-acetyl-gamma-glutamyl-phosphate reductase: CKJ54_13530.
4) N-Acetyl-L-glutamate 5-semialdehyde => N-Acetylornithine. N-Acetylornithine + 2-Oxoglutarate <=> N-Acetyl-L-glutamate 5-semialdehyde + L-Glutamate (R02283, EC 2.6.1.11). Catalysed by acetylornithine/N-succinyldiaminopimelate aminotransferase: CKJ54_13515.
5) N-Acetylornithine <=> L-Ornithine. N-Acetylornithine + L-Glutamate <=> L-Ornithine + N-Acetyl-L-glutamate (R02282, EC 2.3.1.35). Catalysed by glutamate N-acetyltransferase / amino-acid N-acetyltransferase: CKJ54_13525.

## Arginine biosynthesis, ornithine => arginine (module M00844, complete in this genome)
1) Carbamoyl phosphate + L-Ornithine => L-Citrulline. Carbamoyl phosphate + L-Ornithine <=> Orthophosphate + L-Citrulline (R01398, EC 2.1.3.3). Catalysed by ornithine carbamoyltransferase: argF (CKJ54_13510).
2) L-Citrulline + L-Aspartate => N-(L-Arginino)succinate. ATP + L-Citrulline + L-Aspartate <=> AMP + Diphosphate + N-(L-Arginino)succinate (R01954, EC 6.3.4.5). Catalysed by argininosuccinate synthase: CKJ54_13500.
3) N-(L-Arginino)succinate => L-Arginine + Fumarate. N-(L-Arginino)succinate <=> Fumarate + L-Arginine (R01086, EC 4.3.2.1). Catalysed by argininosuccinate lyase: argH (CKJ54_13495).

## Ornithine-ammonia cycle (module M00978, partly present)
1) Ammonia => L-Glutamine. ATP + L-Glutamate + Ammonia <=> ADP + Orthophosphate + L-Glutamine (R00253, EC 6.3.1.2). Catalysed by glutamine synthetase: CKJ54_12020, CKJ54_16770, glnA (CKJ54_09920), glnA (CKJ54_09945).
2) L-Glutamine => Carbamoyl phosphate. 2 ATP + L-Glutamine + HCO3- + H2O <=> 2 ADP + Orthophosphate + L-Glutamate + Carbamoyl phosphate (R00575, EC 6.3.5.5). Catalysed by carbamoyl-phosphate synthase large subunit: carB (CKJ54_15055); carbamoyl-phosphate synthase small subunit: CKJ54_15060.
3) Carbamoyl phosphate => L-Citrulline. Reaction R01398 (argF), as in step 1 of module M00844.
4) L-Citrulline => N-(L-Arginino)succinate. Reaction R01954 (CKJ54_13500), as in step 2 of module M00844.
5) N-(L-Arginino)succinate => L-Arginine. Reaction R01086 (argH), as in step 3 of module M00844.
6) L-Arginine => CO2 + Ammonia. Reaction R13308. No gene is listed for this step.

## Further reactions
- L-Glutamate <=> Ammonia. L-Glutamate + NAD+ + H2O <=> 2-Oxoglutarate + Ammonia + NADH + H+ (R00243, EC 1.4.1.2). Catalysed by glutamate dehydrogenase: CKJ54_07525.
- L-Arginine <=> L-Citrulline. L-Arginine + H2O <=> L-Citrulline + Ammonia (R00552, EC 3.5.3.6). Catalysed by arginine deiminase: arcA (CKJ54_04940).
- L-Glutamine => Ammonia. L-Glutamine + H2O <=> L-Glutamate + Ammonia (R00256, EC 3.5.1.2, 6.3.5.5). Catalysed by carbamoyl-phosphate synthase large subunit: carB; carbamoyl-phosphate synthase small subunit: CKJ54_15060; phosphoribosylformylglycinamidine synthase subunit PurQ / glutaminase: CKJ54_03080.
- 2-Oxoglutarate => L-Glutamate. L-Alanine + 2-Oxoglutarate <=> Pyruvate + L-Glutamate (R00258, EC 2.6.1.2). Catalysed by alanine-synthesizing transaminase: CKJ54_22460.

## Modules complete in this genome
- Ornithine biosynthesis, glutamate => ornithine (M00028)
- Arginine biosynthesis, ornithine => arginine (M00844)
